D-glucarate degradation in Streptomyces mangrovi

Class: Carbohydrate acid metabolism. Proteins placed by automatic annotation (unreviewed entries).

Sub-pathway: 2,5-dioxopentanoate from D-glucarate
Step 2 of 2: 5-dehydro-4-deoxyglucarate dehydratase (EC 4.2.1.41). Genes: SAMN05192584_111117 (A0A1I4E469)
  5-dehydro-4-deoxy-D-glucarate + H(+) = 2,5-dioxopentanoate + CO2 + H2O [RHEA:24608]
